# D-Amino acid metabolism - Flammeovirgaceae bacterium
KEGG pathway fbt00470
Organism: Flammeovirgaceae bacterium (Prokaryotes > Bacteria > Bacteroidota > unclassified Flammeovirgaceae)
Derived from the reference map by orthology, which does not show that the pathway is active here.
Class: Metabolism > Metabolism of other amino acids

Reactions
* L-Alanine <=> D-Alanine (R00401, EC 5.1.1.1). Catalysed by alanine racemase: alr (D770_06700); Alr-MurF fusion protein: D770_12705.
* D-Alanine => D-Alanyl-D-alanine. ATP + 2 D-Alanine <=> ADP + Orthophosphate + D-Alanyl-D-alanine (R01150, EC 6.3.2.4). Catalysed by D-alanine-D-alanine ligase: D770_24970.
* D-Glutamine => D-Glutamate. D-Glutamine + H2O <=> D-Glutamate + Ammonia (R01579, EC 3.5.1.2). Catalysed by glutaminase: D770_10130, D770_25860.
* D-Glutamate => UDP-N-acetylmuramoyl-L-alanyl-D-glutamate. ATP + UDP-N-acetylmuramoyl-L-alanine + D-Glutamate <=> ADP + Orthophosphate + UDP-N-acetylmuramoyl-L-alanyl-D-glutamate (R02783, EC 6.3.2.9). Catalysed by UDP-N-acetylmuramoylalanine--D-glutamate ligase: D770_06165.
* N-Acetyl-D-glutamate <=> N-Acetyl-L-glutamate (R13097, EC 5.1.1.25). Catalysed by L-Ala-D/L-Glu epimerase / N-acetyl-D-glutamate racemase: D770_17275, D770_19760.
* L-Glutamate <=> D-Glutamate (R00260, EC 5.1.1.3). Catalysed by glutamate racemase: D770_09405.
* L-Ornithine <=> D-Ornithine (R00672, EC 5.1.1.12). Catalysed by ornithine racemase: D770_06690.
* LL-2,6-Diaminoheptanedioate <=> meso-2,6-Diaminoheptanedioate (R02735, EC 5.1.1.7). Catalysed by diaminopimelate epimerase: D770_11100.
* meso-2,6-Diaminoheptanedioate => L-Lysine. meso-2,6-Diaminoheptanedioate <=> L-Lysine + CO2 (R00451, EC 4.1.1.20). Catalysed by diaminopimelate decarboxylase: D770_03015.
